Organism: Solanum tuberosum

Inferred computationally, by protein orthology, from the curated rice pathway; names of forms and residue numbers follow that pathway's proteins.

Steps in order:

Step 1. 9-cis-epoxycarotenoid dioxygenase
Equation: 9'-cis-neoxanthin [plastid] + O2 [plastid] → C25-allenic-apo-aldehyde [plastid] + xanthoxin [cytosol]
Enzyme or catalyst: Homologues of 9-cis-epoxycarotenoid dioxygenase (LOC_Os03g44380) [plastid], 9-cis-epoxycarotenoid dioxygenase activity (EC 1.13.11.51)
Where:
  C25-allenic-apo-aldehyde = (3S,5R,6R)-3,5-dihydroxy-6,7-didehydro-5,6-dihydro-12'-apo-beta-caroten-12'-al
  xanthoxin = 2-cis,4-trans-xanthoxin
  Homologues of 9-cis-epoxycarotenoid dioxygenase (LOC_Os03g44380) = any of LOC102577733, LOC102577783
Leads to: step 2

Step 2. Xanthoxin dehydrogenase
Equation: NAD+ + xanthoxin → H+ + NADH + abscisic aldehyde
Compartment: cytosol
Enzyme or catalyst: Homologues of xanthoxin dehydrogenase (LOC_Os03g59610), oxidoreductase activity (EC 1)
Where:
  Homologues of xanthoxin dehydrogenase (LOC_Os03g59610) = any of LOC102584670, LOC102577811
Leads to: step 3

Step 3. Abscisic-aldehyde oxidase
Equation: H2O + O2 + abscisic aldehyde → ABA + H2O2
Compartment: cytosol
Enzyme or catalyst: Homologues of abscisic aldehyde oxidase (LOC_Os03g57680), aldehyde oxidase activity (EC 1.2.3.1)
Where:
  ABA = (+)-abscisate
  Homologues of abscisic aldehyde oxidase (LOC_Os03g57680) = any of LOC102588119, PGSC0003DMG402018708, PGSC0003DMG401006826, LOC102598224

Members (8): LOC102577733, LOC102577783, LOC102577811, LOC102584670, LOC102588119, LOC102598224, PGSC0003DMG401006826, PGSC0003DMG402018708

Pathway: Abscisic acid biosynthesis
Plant Reactome R-STU-1119374; GO: abscisic acid biosynthetic process (GO:0009688)

Parent pathway: ABA biosynthesis and mediated signaling; Abscisic acid homeostasis